Phenylalanine, tyrosine and tryptophan biosynthesis - Skermania pinensis
KEGG pathway spin00400
Organism: Skermania pinensis (Prokaryotes > Bacteria > Actinomycetota > Skermania)
Derived from the reference map by orthology, which does not show that the pathway is active here.
Class: Metabolism > Amino acid metabolism

Shikimate pathway, phosphoenolpyruvate + erythrose-4P => chorismate (module M00022, partly present)
(1) Phosphoenolpyruvate + D-Erythrose 4-phosphate => 2-Dehydro-3-deoxy-D-arabino-heptonate 7-phosphate. Phosphoenolpyruvate + D-Erythrose 4-phosphate + H2O <=> 2-Dehydro-3-deoxy-D-arabino-heptonate 7-phosphate + Orthophosphate (R01826, EC 2.5.1.54). Catalysed by 3-deoxy-7-phosphoheptulonate synthase: KV203_06895, KV203_16395.
(2) 2-Dehydro-3-deoxy-D-arabino-heptonate 7-phosphate => 3-Dehydroquinate. 2-Dehydro-3-deoxy-D-arabino-heptonate 7-phosphate <=> 3-Dehydroquinate + Orthophosphate (R03083, EC 4.2.3.4). Catalysed by 3-dehydroquinate synthase: aroB (KV203_09195).
(3) 3-Dehydroquinate <=> 3-Dehydroshikimate. 3-Dehydroquinate <=> 3-Dehydroshikimate + H2O (R03084, EC 4.2.1.10). Catalysed by 3-dehydroquinate dehydratase II: aroQ (KV203_18470).
(4) 3-Dehydroshikimate <=> Shikimate. Reaction R02413. No gene is listed for this step.
(5) Shikimate => Shikimate 3-phosphate. ATP + Shikimate <=> ADP + Shikimate 3-phosphate (R02412, EC 2.7.1.71). Catalysed by shikimate kinase: KV203_09190.
(6) Shikimate 3-phosphate <=> 5-O-(1-Carboxyvinyl)-3-phosphoshikimate. Phosphoenolpyruvate + Shikimate 3-phosphate <=> Orthophosphate + 5-O-(1-Carboxyvinyl)-3-phosphoshikimate (R03460, EC 2.5.1.19). Catalysed by 3-phosphoshikimate 1-carboxyvinyltransferase: aroA (KV203_15370).
(7) 5-O-(1-Carboxyvinyl)-3-phosphoshikimate => Chorismate. 5-O-(1-Carboxyvinyl)-3-phosphoshikimate <=> Chorismate + Orthophosphate (R01714, EC 4.2.3.5). Catalysed by chorismate synthase: aroC (KV203_09185).

Tryptophan biosynthesis, chorismate => tryptophan (module M00023, partly present)
(1) Chorismate => Anthranilate. Chorismate + Ammonia <=> Anthranilate + Pyruvate + H2O (R00985, EC 4.1.3.27). Catalysed by anthranilate synthase component I: KV203_11510. Alternatively: Chorismate + L-Glutamine <=> Anthranilate + Pyruvate + L-Glutamate (R00986, EC 4.1.3.27). Catalysed by anthranilate synthase component I: KV203_11510.
(2) Anthranilate <=> N-(5-Phospho-D-ribosyl)anthranilate. N-(5-Phospho-D-ribosyl)anthranilate + Diphosphate <=> Anthranilate + 5-Phospho-alpha-D-ribose 1-diphosphate (R01073, EC 2.4.2.18). Catalysed by anthranilate phosphoribosyltransferase: trpD (KV203_06855).
(3) N-(5-Phospho-D-ribosyl)anthranilate <=> 1-(2-Carboxyphenylamino)-1-deoxy-D-ribulose 5-phosphate (R03509, EC 5.3.1.24). Catalysed by phosphoribosyl isomerase A: priA (KV203_07350).
(4) 1-(2-Carboxyphenylamino)-1-deoxy-D-ribulose 5-phosphate <=> Indoleglycerol phosphate. 1-(2-Carboxyphenylamino)-1-deoxy-D-ribulose 5-phosphate <=> Indoleglycerol phosphate + CO2 + H2O (R03508, EC 4.1.1.48). Catalysed by indole-3-glycerol phosphate synthase: trpC (KV203_11500).
(5) Indoleglycerol phosphate <=> L-Tryptophan. L-Serine + Indoleglycerol phosphate <=> L-Tryptophan + D-Glyceraldehyde 3-phosphate + H2O (R02722, EC 4.2.1.20). Catalysed by tryptophan synthase alpha chain: trpA (KV203_11490); tryptophan synthase beta chain: trpB (KV203_11495); tryptophan synthase beta chain: KV203_11870.

Phenylalanine biosynthesis, chorismate => phenylpyruvate => phenylalanine (module M00024, partly present)
(1) Chorismate <=> Prephenate (R01715, EC 5.4.99.5). Catalysed by chorismate mutase: KV203_15260, KV203_17935.
(2) Prephenate => Phenylpyruvate. Prephenate <=> Phenylpyruvate + H2O + CO2 (R01373, EC 4.2.1.51). Catalysed by prephenate dehydratase: pheA (KV203_00630).
(3) Phenylpyruvate <=> L-Phenylalanine. L-Phenylalanine + 2-Oxoglutarate <=> Phenylpyruvate + L-Glutamate (R00694, EC 2.6.1.9). Catalysed by histidinol-phosphate aminotransferase: hisC (KV203_01155), cobC (KV203_06495), KV203_07330.

Tyrosine biosynthesis, chorismate => HPP => tyrosine (module M00025, partly present)
(1) Chorismate <=> Prephenate. Reaction R01715 (KV203_15260, KV203_17935), as in step 1 of module M00024.
(2) Prephenate <=> 3-(4-Hydroxyphenyl)pyruvate. Prephenate + NAD+ <=> 3-(4-Hydroxyphenyl)pyruvate + CO2 + NADH + H+ (R01728, EC 1.3.1.12). Catalysed by prephenate dehydrogenase: KV203_01290.
(3) 3-(4-Hydroxyphenyl)pyruvate <=> L-Tyrosine. L-Tyrosine + 2-Oxoglutarate <=> 3-(4-Hydroxyphenyl)pyruvate + L-Glutamate (R00734, EC 2.6.1.9). Catalysed by histidinol-phosphate aminotransferase: hisC, cobC, KV203_07330.

Further reactions
L-Arogenate => L-Phenylalanine. L-Arogenate <=> L-Phenylalanine + H2O + CO2 (R00691, EC 4.2.1.51). Catalysed by prephenate dehydratase: pheA.
Indoleglycerol phosphate <=> Indole. Indoleglycerol phosphate <=> Indole + D-Glyceraldehyde 3-phosphate (R02340, EC 4.2.1.20). Catalysed by tryptophan synthase alpha chain: trpA; tryptophan synthase beta chain: trpB; tryptophan synthase beta chain: KV203_11870.
Indole => L-Tryptophan. L-Serine + Indole <=> L-Tryptophan + H2O (R00674, EC 4.2.1.20). Catalysed by tryptophan synthase alpha chain: trpA; tryptophan synthase beta chain: trpB; tryptophan synthase beta chain: KV203_11870.

Compounds on the reference map, across all species
Phosphoenolpyruvate; L-Tryptophan; L-Phenylalanine; L-Tyrosine; Anthranilate; 5-Phospho-alpha-D-ribose 1-diphosphate; Phenylpyruvate; 3,4-Dihydroxybenzoate; Chorismate; Prephenate; D-Erythrose 4-phosphate; Quinate; D-Fructose 1,6-bisphosphate; L-Aspartate 4-semialdehyde; Indole; Shikimate; 3-Hydroxybenzoate; L-Arogenate; 3-Dehydroquinate; D-Fructose 1-phosphate; 3-(4-Hydroxyphenyl)pyruvate; 5-O-(1-Carboxyvinyl)-3-phosphoshikimate; 1-(2-Carboxyphenylamino)-1-deoxy-D-ribulose 5-phosphate; 3-Dehydroshikimate; Shikimate 3-phosphate; Indoleglycerol phosphate; N-(5-Phospho-D-ribosyl)anthranilate; 2-Dehydro-3-deoxy-D-arabino-heptonate 7-phosphate; 6-Deoxy-5-ketofructose 1-phosphate; 2-Amino-3,7-dideoxy-D-threo-hept-6-ulosonic acid; L-Homophenylalanine; 2-Oxo-4-phenylbutyric acid; 2-Benzylmalic acid; 3-Benzylmalic acid; (4R,5R)-4,5-Dihydroxycyclohexa-1(6),2-diene-1-carboxylate

Related pathways
Glycolysis / Gluconeogenesis; Pentose phosphate pathway; Ubiquinone and other terpenoid-quinone biosynthesis; Tyrosine metabolism; Phenylalanine metabolism; Benzoate degradation; Tryptophan metabolism; Carbon fixation by Calvin cycle; Folate biosynthesis; Biosynthesis of siderophore group nonribosomal peptides
